# External stimuli response > symbiont > symbiosis signalling pathway > infection-specific kinase (RINRK)

Organism: Gossypium hirsutum
Source: MapMan bin assignment (PLAZA 5.0)

Genes assigned to this bin (6):
Gohir.D09G166300, Gohir.D07G066500, Gohir.A07G218850, Gohir.D07G225768, Gohir.A07G061800, Gohir.A09G170600

Identifier: 26.10.1.11
Parent bin: External stimuli response > symbiont > symbiosis signalling pathway
